MapMan bin: Chromatin organisation > DNA methylation > cytosine methylation reader activities > methylation reader (MBD10-11)
Species: Ananas comosus
Database: MapMan bin assignment (PLAZA 5.0)
Identifier: 12.5.4.3
Parent bin: Chromatin organisation > DNA methylation > cytosine methylation reader activities

Genes assigned to this bin (2):
- LOC109709051 (methyl-CpG-binding domain-containing protein 10-like)
- LOC109712986 (methyl-CpG-binding domain-containing protein 11-like)
